Organism: Beta vulgaris
Source: MapMan bin assignment (PLAZA 5.0)

Genes assigned to this bin (1):
- EL10Ac1g02324

MapMan bin: Coenzyme metabolism > tetrapyrrol biosynthesis > siroheme biosynthesis > uroporphyrinogen III methyltransferase
Identifier: 7.12.3.1
Parent bin: Coenzyme metabolism > tetrapyrrol biosynthesis > siroheme biosynthesis
